(R)-pantothenate biosynthesis in Roseovarius faecimaris

Class: Cofactor biosynthesis. Proteins placed by automatic annotation (unreviewed entries).

Sub-pathway: (R)-pantoate from 3-methyl-2-oxobutanoate
Step 1 of 2: 3-methyl-2-oxobutanoate hydroxymethyltransferase (EC 2.1.2.11). Genes: panB (EI983_00845, A0A6I6IM94)
  (6R)-5,10-methylene-5,6,7,8-tetrahydrofolate + 3-methyl-2-oxobutanoate + H2O = 2-dehydropantoate + (6S)-5,6,7,8-tetrahydrofolate [RHEA:11824]

Sub-pathway: (R)-pantothenate from (R)-pantoate and beta-alanine
Step 1 of 1: pantoate--beta-alanine ligase (AMP-forming) (EC 6.3.2.1). Genes: panC (EI983_00840, A0A6I6IKU5)
  (R)-pantoate + beta-alanine + ATP = (R)-pantothenate + AMP + diphosphate + H(+) [RHEA:10912]
